Organism: Shimazuella alba. Proteins placed by automatic annotation (unreviewed entries).

Sub-pathway: menaquinol from 1,4-dihydroxy-2-naphthoate
Step 2 of 2: demethylmenaquinone methyltransferase (EC 2.1.1.163). Genes: menG (GSM42_00520, A0A6I4VQP5)
  a 2-demethylmenaquinol + S-adenosyl-L-methionine = a menaquinol + S-adenosyl-L-homocysteine + H(+) [RHEA:42640]

Not placed at a step:
Member: futalosine hydrolase (EC 3.2.2.26). Genes: mqnB (GSM42_17520, A0A6I4VX97)
  futalosine + H2O = dehypoxanthine futalosine + hypoxanthine [RHEA:25904]
Member: aminodeoxyfutalosine synthase (EC 2.5.1.120). Genes: mqnE (GSM42_17530, A0A6I4VZW8)
  3-[(1-carboxyvinyl)-oxy]benzoate + S-adenosyl-L-methionine + H2O = 6-amino-6-deoxyfutalosine + hydrogencarbonate + L-methionine + H(+) [RHEA:33075]
Member: cyclic dehypoxanthinyl futalosine synthase (EC 1.21.98.1). Genes: mqnC (GSM42_10045, A0A6I4W1C6)
  dehypoxanthine futalosine + S-adenosyl-L-methionine = cyclic dehypoxanthinylfutalosinate + 5'-deoxyadenosine + L-methionine + H(+) [RHEA:33083]
Member: 5,8-dihydroxy-2-naphthoate synthase (EC 4.1.99.29). Genes: mqnD (GSM42_17525, A0A6I4W3X9)
  cyclic dehypoxanthinylfutalosinate = 1,4-dihydroxy-6-naphthoate + dihydroxyacetone [RHEA:33087]
Member: chorismate dehydratase (EC 4.2.1.151). Genes: mqnA (GSM42_00530, A0A6I4VPE8)
  chorismate = 3-[(1-carboxyvinyl)-oxy]benzoate + H2O [RHEA:40051]

Pathway: menaquinone biosynthesis (quinol/quinone metabolism) in Shimazuella alba.
